Organism: Phyllostachys edulis
Source: MapMan bin assignment (PLAZA 5.0)

HRD1 E3 ligase complex (14):
PH02Gene50445, PH02Gene13874, PH02Gene44084, PH02Gene28027, PH02Gene10160, PH02Gene32602, PH02Gene18386, PH02Gene36006, PH02Gene29935, PH02Gene03151, PH02Gene04977, PH02Gene14081, PH02Gene03075, PH02Gene30891

Substrate extraction (6):
PH02Gene08189, PH02Gene39539, PH02Gene08902, PH02Gene11325, PH02Gene08399, PH02Gene03245

Substrate processing (10):
PH02Gene03944 PH02Gene29392 PH02Gene37990 PH02Gene08638 PH02Gene23618 PH02Gene13127 PH02Gene28249 PH02Gene41008 PH02Gene47888 PH02Gene31751

Delivery to (17):
PH02Gene00831, PH02Gene04819, PH02Gene05296, PH02Gene10329, PH02Gene13805, PH02Gene15239, PH02Gene15393, PH02Gene24990, PH02Gene26031, PH02Gene29513, PH02Gene34239, PH02Gene34257, PH02Gene34540, PH02Gene34558, PH02Gene38029, PH02Gene42417, PH02Gene46485

MapMan bin: Protein homeostasis > ubiquitin-proteasome system > membrane-associated protein degradation > ER-associated protein degradation (ERAD)
Identifier: 19.2.4.2
Parent bin: Protein homeostasis > ubiquitin-proteasome system > membrane-associated protein degradation
Child terms with annotated genes: Protein homeostasis > ubiquitin-proteasome system > membrane-associated protein degradation > ER-associated protein degradation (ERAD) > HRD1 E3 ubiquitin ligase complex (14); Protein homeostasis > ubiquitin-proteasome system > membrane-associated protein degradation > ER-associated protein degradation (ERAD) > substrate extraction (6); Protein homeostasis > ubiquitin-proteasome system > membrane-associated protein degradation > ER-associated protein degradation (ERAD) > substrate processing (10); Protein homeostasis > ubiquitin-proteasome system > membrane-associated protein degradation > ER-associated protein degradation (ERAD) > delivery to proteasome (17)
